Organism: Malaciobacter mytili LMG 24559, genome GCF_003346775.1 (Campylobacterota); 12 of 14 orthologous groups of one pathway present.

- GlnS, Glutamyl-tRNA synthetase (COG0008; EC 6.1.1.17): AMYT_RS00240 (WP_114840574.1, 463 aa), AMYT_RS07315 (WP_114841895.1, 433 aa)
  tRNA(Glu) + L-glutamate + ATP = L-glutamyl-tRNA(Glu) + AMP + diphosphate
- HemA, Glutamyl-tRNA reductase (COG0373; EC 1.2.1.70): AMYT_RS02435 (WP_114840981.1, 436 aa)
  (S)-4-amino-5-oxopentanoate + tRNA(Glu) + NADP(+) = L-glutamyl-tRNA(Glu) + NADPH + H(+)
- HemL, Glutamate-1-semialdehyde aminotransferase (COG0001; EC 5.4.3.8): AMYT_RS06325 (WP_114841710.1, 426 aa)
  (S)-4-amino-5-oxopentanoate = 5-aminolevulinate
- HemB, Delta-aminolevulinic acid dehydratase (porphobilinogen synthase) (COG0113; EC 4.2.1.24): AMYT_RS07165 (WP_114841870.1, 325 aa)
  2 5-aminolevulinate = porphobilinogen + 2 H2O + H(+)
- HemC, Porphobilinogen deaminase (COG0181; EC 2.5.1.61): AMYT_RS11910 (WP_114842744.1, 312 aa)
  4 porphobilinogen + H2O = hydroxymethylbilane + 4 NH4(+)
- HemD, Uroporphyrinogen-III synthase (COG1587; EC 4.2.1.75): AMYT_RS07455 (WP_114841922.1, 209 aa)
  hydroxymethylbilane = uroporphyrinogen III + H2O
- HemE, Uroporphyrinogen-III decarboxylase (COG0407; EC 4.1.1.37): AMYT_RS09695 (WP_114842349.1, 344 aa)
  uroporphyrinogen III + 4 H(+) = coproporphyrinogen III + 4 CO2
- HemN, Coproporphyrinogen III oxidase, SAM-dependent (COG0635; EC 1.3.98.3): AMYT_RS07115 (WP_114841861.1, 455 aa), AMYT_RS07365 (WP_114841904.1, 354 aa)
  coproporphyrinogen III + 2 S-adenosyl-L-methionine = protoporphyrinogen IX + 2 5'-deoxyadenosine + 2 L-methionine + 2 CO2
- FldA, Protoporphyrinogen IX dehydrogenase (menaquionone) (COG0716; EC 1.3.5.3): AMYT_RS10780 (WP_114842536.1, 165 aa), AMYT_RS10785 (WP_114842537.1, 169 aa), AMYT_RS10790 (WP_114842538.1, 167 aa)
  protoporphyrinogen IX + 3 a quinone = protoporphyrin IX + 3 a quinol
- HemJ, Protoporphyrinogen oxidase HemJ (COG1981; EC 1.3.99.-): AMYT_RS00290 (WP_114840583.1, 171 aa)
- HemH, Protoheme ferro-lyase (ferrochelatase) (COG0276; EC 4.99.1.1): AMYT_RS03205 (WP_114841115.1, 310 aa)
- CysG2, Siroheme synthase (precorrin-2 oxidase/ferrochelatase domain) (COG1648; EC 1.3.1.76): AMYT_RS02250 (WP_114840945.1, 191 aa)
  precorrin-2 + NAD(+) = sirohydrochlorin + NADH + 2 H(+)
Not found in this genome: HemF (COG0408), HemY (COG1232)

Pathway or system: Heme biosynthesis.
